Organism: Fibrisoma limi BUZ 3. Proteins placed by automatic annotation (unreviewed entries).

Other members. Genes: BN8_04982 (I2GP74)

Pathway: L-phenylalanine degradation (amino-acid degradation) in Fibrisoma limi BUZ 3.
